S-adenosylmethioninamine biosynthesis in Kutzneria buriramensis

Class: Amine and polyamine biosynthesis. Proteins placed by automatic annotation (unreviewed entries).

Sub-pathway: S-adenosylmethioninamine from S-adenosyl-L-methionine
Step 1 of 1: adenosylmethionine decarboxylase (EC 4.1.1.50). Genes: speH (BCF44_108351, A0A3E0HGE0)
  S-adenosyl-L-methionine + H(+) = S-adenosyl 3-(methylsulfanyl)propylamine + CO2 [RHEA:15981]
